GDP-L-fucose biosynthesis via de novo pathway in Stappia indica

Class: Nucleotide-sugar biosynthesis. Proteins placed by automatic annotation (unreviewed entries).

Sub-pathway: GDP-L-fucose from GDP-alpha-D-mannose
Step 2 of 2: GDP-L-fucose synthase (EC 1.1.1.271). Genes: fcl (SAMN05421512_103231, A0A285RZY3)
  GDP-beta-L-fucose + NADP(+) = GDP-4-dehydro-alpha-D-rhamnose + NADPH + H(+) [RHEA:18885]
